Phytohormone action > gibberellin > biosynthesis > gibberellin 3-oxidase
Tarenaya hassleriana, MapMan bin assignment (PLAZA 5.0)

Identifier: 11.6.1.6
Parent bin: Phytohormone action > gibberellin > biosynthesis

Genes assigned to this bin (4):
- THA.LOC104799656
- THA.LOC104808214
- THA.LOC104812480
- THA.LOC104812481
